Glutathione biosynthesis in Lysinibacillus sphaericus

Class: Sulfur metabolism. Proteins placed by automatic annotation (unreviewed entries).

Sub-pathway: glutathione from L-cysteine and L-glutamate
Step 1 of 2: glutamate--cysteine ligase (EC 6.3.2.2); glutathione synthase (EC 6.3.2.3). Genes: gshAB (LS41612_12440, A0A2S0K6Z4)
  L-cysteine + L-glutamate + ATP = gamma-L-glutamyl-L-cysteine + ADP + phosphate + H(+) [RHEA:13285]
  gamma-L-glutamyl-L-cysteine + glycine + ATP = glutathione + ADP + phosphate + H(+) [RHEA:13557]
